Lysine biosynthesis - Arcobacter venerupis
KEGG pathway avp00300
Organism: Arcobacter venerupis (Prokaryotes > Bacteria > Campylobacterota > Arcobacter)
Derived from the reference map by orthology, which does not show that the pathway is active here.
Class: Metabolism > Amino acid metabolism

[Lysine biosynthesis, succinyl-DAP pathway, aspartate => lysine (module M00016, complete in this genome)]
1. L-Aspartate => 4-Phospho-L-aspartate. ATP + L-Aspartate <=> ADP + 4-Phospho-L-aspartate (R00480, EC 2.7.2.4). Catalysed by aspartate kinase: lysC (AVENP_1612), AVENP_2281.
2. 4-Phospho-L-aspartate => L-Aspartate 4-semialdehyde. L-Aspartate 4-semialdehyde + Orthophosphate + NADP+ <=> 4-Phospho-L-aspartate + NADPH + H+ (R02291, EC 1.2.1.11). Catalysed by aspartate-semialdehyde dehydrogenase: asd (AVENP_2436).
3. L-Aspartate 4-semialdehyde => (2S,4S)-4-Hydroxy-2,3,4,5-tetrahydrodipicolinate. L-Aspartate 4-semialdehyde + Pyruvate <=> (2S,4S)-4-Hydroxy-2,3,4,5-tetrahydrodipicolinate + H2O (R10147, EC 4.3.3.7). Catalysed by 4-hydroxy-tetrahydrodipicolinate synthase: dapA (AVENP_2041).
4. (2S,4S)-4-Hydroxy-2,3,4,5-tetrahydrodipicolinate => 2,3,4,5-Tetrahydrodipicolinate. 2,3,4,5-Tetrahydrodipicolinate + NAD+ + H2O <=> (2S,4S)-4-Hydroxy-2,3,4,5-tetrahydrodipicolinate + NADH + H+ (R04198, EC 1.17.1.8). Catalysed by 4-hydroxy-tetrahydrodipicolinate reductase: dapB (AVENP_2789). Alternatively: 2,3,4,5-Tetrahydrodipicolinate + NADP+ + H2O <=> (2S,4S)-4-Hydroxy-2,3,4,5-tetrahydrodipicolinate + NADPH + H+ (R04199, EC 1.17.1.8). Catalysed by 4-hydroxy-tetrahydrodipicolinate reductase: dapB.
5. 2,3,4,5-Tetrahydrodipicolinate => N-Succinyl-2-L-amino-6-oxoheptanedioate. Succinyl-CoA + 2,3,4,5-Tetrahydrodipicolinate + H2O <=> CoA + N-Succinyl-2-L-amino-6-oxoheptanedioate (R04365, EC 2.3.1.117). Catalysed by 2,3,4,5-tetrahydropyridine-2,6-dicarboxylate N-succinyltransferase: dapD (AVENP_1325).
6. N-Succinyl-2-L-amino-6-oxoheptanedioate <=> N-Succinyl-LL-2,6-diaminoheptanedioate. N-Succinyl-LL-2,6-diaminoheptanedioate + 2-Oxoglutarate <=> N-Succinyl-2-L-amino-6-oxoheptanedioate + L-Glutamate (R04475, EC 2.6.1.17). Catalysed by acetylornithine/N-succinyldiaminopimelate aminotransferase: argD (AVENP_0396), argDII (AVENP_1182).
7. N-Succinyl-LL-2,6-diaminoheptanedioate => LL-2,6-Diaminoheptanedioate. N-Succinyl-LL-2,6-diaminoheptanedioate + H2O <=> Succinate + LL-2,6-Diaminoheptanedioate (R02734, EC 3.5.1.18). Catalysed by succinyl-diaminopimelate desuccinylase: dapE (AVENP_1440).
8. LL-2,6-Diaminoheptanedioate <=> meso-2,6-Diaminoheptanedioate (R02735, EC 5.1.1.7). Catalysed by diaminopimelate epimerase: dapF (AVENP_0169).
9. meso-2,6-Diaminoheptanedioate => L-Lysine. meso-2,6-Diaminoheptanedioate <=> L-Lysine + CO2 (R00451, EC 4.1.1.20). Catalysed by diaminopimelate decarboxylase: lysA (AVENP_2807).

[Further reactions]
2-Oxoadipate <=> L-2-Aminoadipate. L-2-Aminoadipate + 2-Oxoglutarate <=> 2-Oxoadipate + L-Glutamate (R01939, EC 2.6.1.39). Catalysed by 2-aminoadipate transaminase: AVENP_2703.
meso-2,6-Diaminoheptanedioate => UDP-N-acetylmuramoyl-L-alanyl-gamma-D-glutamyl-meso-2,6-diaminopimelate. ATP + UDP-N-acetylmuramoyl-L-alanyl-D-glutamate + meso-2,6-Diaminoheptanedioate <=> ADP + Orthophosphate + UDP-N-acetylmuramoyl-L-alanyl-gamma-D-glutamyl-meso-2,6-diaminopimelate (R02788, EC 6.3.2.13). Catalysed by UDP-N-acetylmuramoyl-L-alanyl-D-glutamate--2,6-diaminopimelate ligase: murE (AVENP_0771).
UDP-N-acetylmuramoyl-L-alanyl-gamma-D-glutamyl-meso-2,6-diaminopimelate => UDP-N-acetylmuramoyl-L-alanyl-D-glutamyl-6-carboxy-L-lysyl-D-alanyl-D-alanine. ATP + UDP-N-acetylmuramoyl-L-alanyl-gamma-D-glutamyl-meso-2,6-diaminopimelate + D-Alanyl-D-alanine <=> ADP + Orthophosphate + UDP-N-acetylmuramoyl-L-alanyl-D-glutamyl-6-carboxy-L-lysyl-D-alanyl-D-alanine (R04617, EC 6.3.2.10). Catalysed by UDP-N-acetylmuramoyl-tripeptide--D-alanyl-D-alanine ligase: murF (AVENP_1031).
L-Homoserine <=> L-Aspartate 4-semialdehyde. L-Homoserine + NAD+ <=> L-Aspartate 4-semialdehyde + NADH + H+ (R01773, EC 1.1.1.3). Catalysed by homoserine dehydrogenase: hom (AVENP_0142).
L-Homoserine <=> L-Aspartate 4-semialdehyde. L-Homoserine + NADP+ <=> L-Aspartate 4-semialdehyde + NADPH + H+ (R01775, EC 1.1.1.3). Catalysed by homoserine dehydrogenase: hom.

[Compounds on the reference map, across all species]
Acetyl-CoA; 2-Oxoglutarate; L-Lysine; L-Aspartate; L-Homoserine; 2-Oxoadipate; L-Aspartate 4-semialdehyde; N6-(L-1,3-Dicarboxypropyl)-L-lysine; LL-2,6-Diaminoheptanedioate; meso-2,6-Diaminoheptanedioate; L-2-Aminoadipate; (R)-2-Hydroxybutane-1,2,4-tricarboxylate; 4-Phospho-L-aspartate; L-2-Amino-6-oxoheptanedioate; 2,3,4,5-Tetrahydrodipicolinate; (Z)-But-1-ene-1,2,4-tricarboxylate; L-2-Aminoadipate 6-semialdehyde; N6-Acetyl-LL-2,6-diaminoheptanedioate; N-Succinyl-LL-2,6-diaminoheptanedioate; N-Succinyl-2-L-amino-6-oxoheptanedioate; UDP-N-acetylmuramoyl-L-alanyl-gamma-D-glutamyl-meso-2,6-diaminopimelate; UDP-N-acetylmuramoyl-L-alanyl-D-glutamyl-6-carboxy-L-lysyl-D-alanyl-D-alanine; alpha-Aminoadipoyl-S-acyl enzyme; N-Acetyl-L-2-amino-6-oxopimelate; L-2-Aminoadipate adenylate; Homoisocitrate; L-Pyrrolysine; LysW-gamma-L-alpha-aminoadipate; LysW-gamma-L-alpha-aminoadipyl 6-phosphate; LysW-gamma-L-alpha-aminoadipate 6-semialdehyde; LysW-gamma-L-lysine; (2S,4S)-4-Hydroxy-2,3,4,5-tetrahydrodipicolinate; (2R,3R)-3-Methylornithine; (2R,3R)-3-Methylornithinyl-N6-lysine; (2R,3R)-3-Methylglutamyl-5-semialdehyde-N6-lysine

[Modules complete in this genome]
Lysine biosynthesis, succinyl-DAP pathway, aspartate => lysine (M00016)

[Related pathways]
Glycolysis / Gluconeogenesis; Citrate cycle (TCA cycle); Alanine, aspartate and glutamate metabolism; Glycine, serine and threonine metabolism; Lysine degradation; Peptidoglycan biosynthesis; Pyruvate metabolism
